# Protein homeostasis > ubiquitin-proteasome system > ubiquitin-fold protein conjugation > Cullin-based ubiquitylation complexes > CUL4-DDB1 E3 ubiquitin ligase complexes > substrate adaptor activities > substrate adaptor (ASG2)

Organism: Saccharum spontaneum
Source: MapMan bin assignment (PLAZA 5.0)

Genes assigned to this bin (2):
- Sspon.01G0051160-1C
- Sspon.01G0051160-2D

Identifier: 19.2.2.8.3.4.3
Parent bin: Protein homeostasis > ubiquitin-proteasome system > ubiquitin-fold protein conjugation > Cullin-based ubiquitylation complexes > CUL4-DDB1 E3 ubiquitin ligase complexes > substrate adaptor activities
